Organism: Certhia brachydactyla. Proteins placed by automatic annotation (unreviewed entries).

Member: NADP-retinol dehydrogenase (EC 1.1.1.300). Genes: Rdh10 (CERBRA_R08608, A0A7L1W5R6)
  all-trans-retinol + NADP(+) = all-trans-retinal + NADPH + H(+) [RHEA:25033]

Pathway: retinol metabolism (cofactor metabolism) in Certhia brachydactyla.
